Regulon: C.cajan_04089 targets
Species: Cajanus cajan
Database: PlantRegMap
Method: promoter scan with the factor's binding motif, no further support

Genes with the motif in their promoter (412):
C.cajan_00058, C.cajan_00264, C.cajan_00310, C.cajan_00311, C.cajan_00418, C.cajan_00455, C.cajan_00461, C.cajan_00462, C.cajan_00469, C.cajan_00620, C.cajan_00790, C.cajan_00970, C.cajan_00975, C.cajan_01138, C.cajan_01383, C.cajan_01491, C.cajan_01672, C.cajan_01700, C.cajan_01738, C.cajan_01859, C.cajan_01983, C.cajan_01985, C.cajan_02082, C.cajan_02328, C.cajan_02457,
C.cajan_02478, C.cajan_02514, C.cajan_02564, C.cajan_02616, C.cajan_02729, C.cajan_02792, C.cajan_02813, C.cajan_02930, C.cajan_02949, C.cajan_02964, C.cajan_03457, C.cajan_03460, C.cajan_03493, C.cajan_03499, C.cajan_03671, C.cajan_03724, C.cajan_03983, C.cajan_04094, C.cajan_04137, C.cajan_04191, C.cajan_04213, C.cajan_04316, C.cajan_04362, C.cajan_04371, C.cajan_04502,
C.cajan_04572, C.cajan_04721, C.cajan_04755, C.cajan_04913, C.cajan_05299, C.cajan_05447, C.cajan_05533, C.cajan_05580, C.cajan_05592, C.cajan_05621, C.cajan_05685, C.cajan_05959, C.cajan_05978, C.cajan_06014, C.cajan_06139, C.cajan_06172, C.cajan_06276, C.cajan_06501, C.cajan_06659, C.cajan_06668, C.cajan_07041, C.cajan_07051, C.cajan_07066, C.cajan_07078, C.cajan_07202,
C.cajan_07333, C.cajan_07378, C.cajan_07444, C.cajan_07523, C.cajan_07617, C.cajan_07795, C.cajan_07858, C.cajan_07900, C.cajan_08072, C.cajan_08084, C.cajan_08395, C.cajan_08433, C.cajan_08515, C.cajan_08517, C.cajan_08540, C.cajan_08831, C.cajan_08902, C.cajan_09175, C.cajan_09238, C.cajan_09361, C.cajan_09524, C.cajan_09581, C.cajan_09746, C.cajan_09770, C.cajan_09787,
C.cajan_09843, C.cajan_09868, C.cajan_10008, C.cajan_10283, C.cajan_10381, C.cajan_10401, C.cajan_10496, C.cajan_10674, C.cajan_10714, C.cajan_10724, C.cajan_10833, C.cajan_10906, C.cajan_11026, C.cajan_11045, C.cajan_11145, C.cajan_11198, C.cajan_11378, C.cajan_11727, C.cajan_11800, C.cajan_11857, C.cajan_11889, C.cajan_11941, C.cajan_12145, C.cajan_12274, C.cajan_12276,
C.cajan_12321, C.cajan_12657, C.cajan_12675, C.cajan_12944, C.cajan_13001, C.cajan_13286, C.cajan_13443, C.cajan_13600, C.cajan_13768, C.cajan_13791, C.cajan_13850, C.cajan_13863, C.cajan_13937, C.cajan_13947, C.cajan_14144, C.cajan_14183, C.cajan_14196, C.cajan_14729, C.cajan_15020, C.cajan_15132, C.cajan_15165, C.cajan_15273, C.cajan_15505, C.cajan_15736, C.cajan_16038,
C.cajan_16059, C.cajan_16159, C.cajan_16298, C.cajan_16382, C.cajan_16460, C.cajan_16709, C.cajan_16824, C.cajan_16957, C.cajan_16972, C.cajan_16981, C.cajan_17053, C.cajan_17056, C.cajan_17096, C.cajan_17181, C.cajan_17201, C.cajan_17425, C.cajan_17757, C.cajan_17804, C.cajan_17838, C.cajan_17887, C.cajan_17912, C.cajan_17973, C.cajan_17989, C.cajan_18012, C.cajan_18140,
C.cajan_18183, C.cajan_18185, C.cajan_18186, C.cajan_18366, C.cajan_18652, C.cajan_18719, C.cajan_18746, C.cajan_18947, C.cajan_18986, C.cajan_19149, C.cajan_19278, C.cajan_19308, C.cajan_19414, C.cajan_19434, C.cajan_19463, C.cajan_19583, C.cajan_19609, C.cajan_19961, C.cajan_20003, C.cajan_20112, C.cajan_20205, C.cajan_20315, C.cajan_20326, C.cajan_20340, C.cajan_20397,
C.cajan_20606, C.cajan_20631, C.cajan_20657, C.cajan_21000, C.cajan_21114, C.cajan_21140, C.cajan_21279, C.cajan_21315, C.cajan_21394, C.cajan_21685, C.cajan_21764, C.cajan_21769, C.cajan_21846, C.cajan_21923, C.cajan_22478, C.cajan_22661, C.cajan_22716, C.cajan_22729, C.cajan_22900, C.cajan_22931, C.cajan_22958, C.cajan_22963, C.cajan_23096, C.cajan_23100, C.cajan_23118,
C.cajan_23212, C.cajan_23420, C.cajan_23753, C.cajan_23886, C.cajan_23947, C.cajan_23969, C.cajan_24262, C.cajan_24653, C.cajan_24837, C.cajan_24979, C.cajan_25120, C.cajan_25210, C.cajan_25343, C.cajan_25525, C.cajan_25556, C.cajan_25607, C.cajan_25644, C.cajan_25844, C.cajan_25876, C.cajan_25905, C.cajan_25999, C.cajan_26001, C.cajan_26195, C.cajan_26674, C.cajan_26682,
C.cajan_26822, C.cajan_27576, C.cajan_27698, C.cajan_27794, C.cajan_27901, C.cajan_28083, C.cajan_28085, C.cajan_28118, C.cajan_28139, C.cajan_28221, C.cajan_28279, C.cajan_28306, C.cajan_28376, C.cajan_28444, C.cajan_28753, C.cajan_28904, C.cajan_29121, C.cajan_29147, C.cajan_29210, C.cajan_29288, C.cajan_29301, C.cajan_29341, C.cajan_29410, C.cajan_29619, C.cajan_29763,
C.cajan_29816, C.cajan_29827, C.cajan_29942, C.cajan_30119, C.cajan_30217, C.cajan_30364, C.cajan_30450, C.cajan_30705, C.cajan_30995, C.cajan_31249, C.cajan_31496, C.cajan_31585, C.cajan_31587, C.cajan_31602, C.cajan_31775, C.cajan_31923, C.cajan_32008, C.cajan_32013, C.cajan_32173, C.cajan_32194, C.cajan_32259, C.cajan_32384, C.cajan_32454, C.cajan_32656, C.cajan_32823,
C.cajan_32849, C.cajan_32869, C.cajan_32911, C.cajan_33267, C.cajan_33320, C.cajan_33674, C.cajan_33741, C.cajan_33824, C.cajan_33846, C.cajan_33959, C.cajan_34114, C.cajan_34340, C.cajan_34550, C.cajan_34918, C.cajan_35116, C.cajan_35156, C.cajan_35177, C.cajan_35487, C.cajan_35651, C.cajan_35687, C.cajan_35744, C.cajan_35761, C.cajan_36041, C.cajan_36395, C.cajan_36674,
C.cajan_37262, C.cajan_37319, C.cajan_37354, C.cajan_37689, C.cajan_37816, C.cajan_37858, C.cajan_37915, C.cajan_37934, C.cajan_37990, C.cajan_38147, C.cajan_38411, C.cajan_38423, C.cajan_38581, C.cajan_38725, C.cajan_38831, C.cajan_39002, C.cajan_39023, C.cajan_39073, C.cajan_39129, C.cajan_39244, C.cajan_39404, C.cajan_39714, C.cajan_39764, C.cajan_39785, C.cajan_40290,
C.cajan_40311, C.cajan_40353, C.cajan_40451, C.cajan_40463, C.cajan_40974, C.cajan_41106, C.cajan_41108, C.cajan_41250, C.cajan_41255, C.cajan_41421, C.cajan_41428, C.cajan_41756, C.cajan_42369, C.cajan_42543, C.cajan_42628, C.cajan_42668, C.cajan_42873, C.cajan_42961, C.cajan_43053, C.cajan_43117, C.cajan_43344, C.cajan_43346, C.cajan_43385, C.cajan_43407, C.cajan_43519,
C.cajan_43636, C.cajan_43637, C.cajan_43887, C.cajan_43905, C.cajan_44036, C.cajan_44132, C.cajan_44526, C.cajan_44591, C.cajan_44854, C.cajan_44855, C.cajan_44896, C.cajan_44939, C.cajan_45249, C.cajan_45355, C.cajan_45427, C.cajan_45439, C.cajan_45474, C.cajan_45502, C.cajan_45654, C.cajan_45810, C.cajan_45948, C.cajan_46035, C.cajan_46076, C.cajan_46132, C.cajan_46176,
C.cajan_46417, C.cajan_46460, C.cajan_47050, C.cajan_47052, C.cajan_47133, C.cajan_47168, C.cajan_47514, C.cajan_47666, C.cajan_47718, C.cajan_47805, C.cajan_48504, C.cajan_48546
